Vancomycin resistance - Microbacterium suwonense
KEGG pathway msuw01502
Organism: Microbacterium suwonense (Prokaryotes > Bacteria > Actinomycetota > Microbacterium)
Genes are placed on KEGG's reference pathway by orthology. The organism may not use every step.
Class: Human Diseases > Drug resistance: antimicrobial

Genes
GCM10025863_10830: hypothetical protein [K01921; EC 6.3.2.4]
ddl (GCM10025863_26940): D-alanine--D-alanine ligase [K01921; EC 6.3.2.4]
alr_1 (GCM10025863_08010): alanine racemase [K01775; EC 5.1.1.1]
alr_2 (GCM10025863_17740): alanine racemase [K01775; EC 5.1.1.1]
GCM10025863_26920: hypothetical protein [K01775; EC 5.1.1.1]
GCM10025863_05080: hypothetical protein [K01929; EC 6.3.2.10]
mraY (GCM10025863_05100): phospho-N-acetylmuramoyl-pentapeptide-transferase [K01000; EC 2.7.8.13]
murG (GCM10025863_05130): UDP-N-acetylglucosamine--N-acetylmuramyl-(pentapeptide) pyrophosphoryl-undecaprenol N-acetylglucosamine transferase [K02563; EC 2.4.1.227]
GCM10025863_22670: hypothetical protein [K07260; EC 3.4.17.14]
